Menaquinone biosynthesis in Pengzhenrongella sicca

Class: Quinol/quinone metabolism. Proteins placed by automatic annotation (unreviewed entries).

Sub-pathway: menaquinol from 1,4-dihydroxy-2-naphthoate
Step 1 of 2: 1,4-dihydroxy-2-naphthoate polyprenyltransferase (EC 2.5.1.74). Genes: menA (J4E96_17905, A0A8A4ZE10)
  an all-trans-polyprenyl diphosphate + 1,4-dihydroxy-2-naphthoate + H(+) = a 2-demethylmenaquinol + CO2 + diphosphate [RHEA:26478]
Step 2 of 2: demethylmenaquinone methyltransferase (EC 2.1.1.163). Genes: menG (J4E96_17850, A0A8A4ZDZ6)
  a 2-demethylmenaquinol + S-adenosyl-L-methionine = a menaquinol + S-adenosyl-L-homocysteine + H(+) [RHEA:42640]

Not placed at a step:
Member: o-succinylbenzoate synthase (EC 4.2.1.113). Genes: menC (J4E96_17880, A0A8A4ZPQ8)
  (1R,6R)-6-hydroxy-2-succinyl-cyclohexa-2,4-diene-1-carboxylate = 2-succinylbenzoate + H2O [RHEA:10196]
Member: 2-succinyl-5-enolpyruvyl-6-hydroxy-3-cyclohexene-1-carboxylic-acid synthase (EC 2.2.1.9). Genes: menD (J4E96_17875, A0A8A4ZHN1)
  isochorismate + 2-oxoglutarate + H(+) = 5-enolpyruvoyl-6-hydroxy-2-succinyl-cyclohex-3-ene-1-carboxylate + CO2 [RHEA:25593]
Member: 1,4-dihydroxy-2-naphthoyl-CoA synthase (EC 4.1.3.36). Genes: menB (J4E96_17885, A0A8A4ZDP0)
  2-succinylbenzoyl-CoA + H(+) = 1,4-dihydroxy-2-naphthoyl-CoA + H2O [RHEA:26562]
